Valine, leucine and isoleucine biosynthesis - Neobacillus thermocopriae
KEGG pathway ntm00290
Organism: Neobacillus thermocopriae (Prokaryotes > Bacteria > Bacilli > Neobacillus)
Projected from a reference pathway through KEGG orthologs, so not all of it need apply to this organism.
Class: Metabolism > Amino acid metabolism

Valine/isoleucine biosynthesis, pyruvate => valine / 2-oxobutanoate => isoleucine (module M00019, complete in this genome)
1. Pyruvate => (S)-2-Acetolactate. (S)-2-Acetolactate + CO2 <=> 2 Pyruvate (R00226, EC 2.2.1.6). Catalysed by acetolactate synthase I/II/III large subunit: ilvB (BTDUT50_12730); acetolactate synthase I/III small subunit: BTDUT50_12725.
2. (S)-2-Acetolactate <=> 3-Hydroxy-3-methyl-2-oxobutanoic acid (R05071, EC 1.1.1.86). Catalysed by ketol-acid reductoisomerase: BTDUT50_12720.
3. 3-Hydroxy-3-methyl-2-oxobutanoic acid <=> (R)-2,3-Dihydroxy-3-methylbutanoate. (R)-2,3-Dihydroxy-3-methylbutanoate + NADP+ <=> 3-Hydroxy-3-methyl-2-oxobutanoic acid + NADPH + H+ (R04440, EC 1.1.1.86). Catalysed by ketol-acid reductoisomerase: BTDUT50_12720.
- Alternative to steps 2-3: (S)-2-Acetolactate => (R)-2,3-Dihydroxy-3-methylbutanoate. (R)-2,3-Dihydroxy-3-methylbutanoate + NADP+ <=> (S)-2-Acetolactate + NADPH + H+ (R04439, EC 1.1.1.86). Catalysed by ketol-acid reductoisomerase: BTDUT50_12720.
4. (R)-2,3-Dihydroxy-3-methylbutanoate => 3-Methyl-2-oxobutanoic acid. (R)-2,3-Dihydroxy-3-methylbutanoate <=> 3-Methyl-2-oxobutanoic acid + H2O (R04441, EC 4.2.1.9). Catalysed by dihydroxy-acid dehydratase: ilvD (BTDUT50_09775).
5. 3-Methyl-2-oxobutanoic acid => L-Valine. L-Valine + 2-Oxoglutarate <=> 3-Methyl-2-oxobutanoic acid + L-Glutamate (R01214, EC 2.6.1.42). Catalysed by branched-chain amino acid aminotransferase: BTDUT50_12735.
6. New starting compound: 2-Oxobutanoate => (S)-2-Aceto-2-hydroxybutanoate. Pyruvate + 2-Oxobutanoate <=> (S)-2-Aceto-2-hydroxybutanoate + CO2 (R08648, EC 2.2.1.6). Catalysed by acetolactate synthase I/II/III large subunit: ilvB; acetolactate synthase I/III small subunit: BTDUT50_12725.
7. (S)-2-Aceto-2-hydroxybutanoate <=> (R)-3-Hydroxy-3-methyl-2-oxopentanoate (R05069, EC 1.1.1.86). Catalysed by ketol-acid reductoisomerase: BTDUT50_12720.
8. (R)-3-Hydroxy-3-methyl-2-oxopentanoate <=> (R)-2,3-Dihydroxy-3-methylpentanoate. (R)-2,3-Dihydroxy-3-methylpentanoate + NADP+ <=> (R)-3-Hydroxy-3-methyl-2-oxopentanoate + NADPH + H+ (R05068, EC 1.1.1.86). Catalysed by ketol-acid reductoisomerase: BTDUT50_12720.
9. (R)-2,3-Dihydroxy-3-methylpentanoate => (S)-3-Methyl-2-oxopentanoic acid. (R)-2,3-Dihydroxy-3-methylpentanoate <=> (S)-3-Methyl-2-oxopentanoic acid + H2O (R05070, EC 4.2.1.9). Catalysed by dihydroxy-acid dehydratase: ilvD.
10. (S)-3-Methyl-2-oxopentanoic acid => L-Isoleucine. L-Isoleucine + 2-Oxoglutarate <=> (S)-3-Methyl-2-oxopentanoic acid + L-Glutamate (R02199, EC 2.6.1.42). Catalysed by branched-chain amino acid aminotransferase: BTDUT50_12735.

Leucine biosynthesis, 2-oxoisovalerate => 2-oxoisocaproate (module M00432, complete in this genome)
1. 3-Methyl-2-oxobutanoic acid + Acetyl-CoA => alpha-Isopropylmalate. alpha-Isopropylmalate + CoA <=> Acetyl-CoA + 3-Methyl-2-oxobutanoic acid + H2O (R01213, EC 2.3.3.13). Catalysed by 2-isopropylmalate synthase: BTDUT50_12715.
2. alpha-Isopropylmalate <=> (2R,3S)-3-Isopropylmalate. alpha-Isopropylmalate <=> 2-Isopropylmaleate + H2O (R03968, EC 4.2.1.33). Catalysed by 3-isopropylmalate/(R)-2-methylmalate dehydratase large subunit: leuC (BTDUT50_12705); 3-isopropylmalate/(R)-2-methylmalate dehydratase small subunit: leuD (BTDUT50_12700). Then: (2R,3S)-3-Isopropylmalate <=> 2-Isopropylmaleate + H2O (R04001, EC 4.2.1.33). Catalysed by 3-isopropylmalate/(R)-2-methylmalate dehydratase large subunit: leuC; 3-isopropylmalate/(R)-2-methylmalate dehydratase small subunit: leuD.
3. (2R,3S)-3-Isopropylmalate => 4-Methyl-2-oxopentanoate. (2R,3S)-3-Isopropylmalate + NAD+ <=> (2S)-2-Isopropyl-3-oxosuccinate + NADH + H+ (R04426, EC 1.1.1.85). Catalysed by 3-isopropylmalate dehydrogenase: leuB (BTDUT50_12710). Then: 4-Methyl-2-oxopentanoate + CO2 <=> (2S)-2-Isopropyl-3-oxosuccinate (R01652). Non-enzymatic.

Isoleucine biosynthesis, pyruvate => 2-oxobutanoate (module M00535, partly present)
1. Pyruvate => (R)-2-Methylmalate. Reaction R07399. No gene is listed for this step.
2. (R)-2-Methylmalate => 2-Methylmaleate. (R)-2-Methylmalate <=> 2-Methylmaleate + H2O (R03896, EC 4.2.1.35). Catalysed by 3-isopropylmalate/(R)-2-methylmalate dehydratase large subunit: leuC; 3-isopropylmalate/(R)-2-methylmalate dehydratase small subunit: leuD.
3. 2-Methylmaleate => D-erythro-3-Methylmalate. 2-Methylmaleate + H2O <=> D-erythro-3-Methylmalate (R03898, EC 4.2.1.35). Catalysed by 3-isopropylmalate/(R)-2-methylmalate dehydratase large subunit: leuC; 3-isopropylmalate/(R)-2-methylmalate dehydratase small subunit: leuD.
4. D-erythro-3-Methylmalate => 2-Oxobutanoate. 2-Oxobutanoate + CO2 + NADH + H+ <=> D-erythro-3-Methylmalate + NAD+ (R00994, EC 1.1.1.85). Catalysed by 3-isopropylmalate dehydrogenase: leuB.

Further reactions
- L-Threonine => 2-Oxobutanoate. L-Threonine <=> 2-Oxobutanoate + Ammonia (R00996, EC 4.3.1.19). Catalysed by threonine dehydratase: BTDUT50_08775, BTDUT50_09135.
- 3-Methyl-2-oxobutanoic acid => L-Valine. L-Valine + H2O + NAD+ <=> 3-Methyl-2-oxobutanoic acid + Ammonia + NADH + H+ (R01434, EC 1.4.1.9). Catalysed by leucine dehydrogenase: BTDUT50_11210.
- (S)-3-Methyl-2-oxopentanoic acid => L-Isoleucine. L-Isoleucine + NAD+ + H2O <=> (S)-3-Methyl-2-oxopentanoic acid + Ammonia + NADH + H+ (R02196, EC 1.4.1.9). Catalysed by leucine dehydrogenase: BTDUT50_11210.
- L-Leucine <=> 4-Methyl-2-oxopentanoate. L-Leucine + H2O + NAD+ <=> 4-Methyl-2-oxopentanoate + Ammonia + NADH + H+ (R01088, EC 1.4.1.9). Catalysed by leucine dehydrogenase: BTDUT50_11210.
- L-Leucine <=> 4-Methyl-2-oxopentanoate. L-Leucine + 2-Oxoglutarate <=> 4-Methyl-2-oxopentanoate + L-Glutamate (R01090, EC 2.6.1.42). Catalysed by branched-chain amino acid aminotransferase: BTDUT50_12735.

Modules complete in this genome
- Valine/isoleucine biosynthesis, pyruvate => valine / 2-oxobutanoate => isoleucine (M00019)
- Isoleucine biosynthesis, threonine => 2-oxobutanoate => isoleucine (M00570)
- Leucine biosynthesis, 2-oxoisovalerate => 2-oxoisocaproate (M00432)
